Pyridoxal 5'-phosphate salvage in Aspergillus eucalypticola CBS 122712

Class: Cofactor metabolism. Proteins placed by automatic annotation (unreviewed entries).

Other members. Genes: BO83DRAFT_376661 (A0A317VXK5)
